1,4-dihydroxy-2-naphthoate biosynthesis in Mycobacterium timonense

Class: Quinol/quinone metabolism. Proteins placed by automatic annotation (unreviewed entries).

Sub-pathway: 1,4-dihydroxy-2-naphthoate from chorismate
Step 2 of 7: 2-succinyl-5-enolpyruvyl-6-hydroxy-3-cyclohexene-1-carboxylic-acid synthase (EC 2.2.1.9). Genes: menD (MTIM_37470, A0A7I9ZAH6)
  isochorismate + 2-oxoglutarate + H(+) = 5-enolpyruvoyl-6-hydroxy-2-succinyl-cyclohex-3-ene-1-carboxylate + CO2 [RHEA:25593]
Step 4 of 7: o-succinylbenzoate synthase (EC 4.2.1.113). Genes: menC (MTIM_37490, A0A7I9ZA67)
  (1R,6R)-6-hydroxy-2-succinyl-cyclohexa-2,4-diene-1-carboxylate = 2-succinylbenzoate + H2O [RHEA:10196]
Step 6 of 7: 1,4-dihydroxy-2-naphthoyl-CoA synthase (EC 4.1.3.36). Genes: menB (MTIM_37550, A0A7I9ZAY2)
  2-succinylbenzoyl-CoA + H(+) = 1,4-dihydroxy-2-naphthoyl-CoA + H2O [RHEA:26562]
